N-acetylmuramate degradation in Aestuariibaculum suncheonense

Class: Amino-sugar metabolism. Proteins placed by automatic annotation (unreviewed entries).

Member: N-acetylmuramic acid 6-phosphate etherase (EC 4.2.1.126). Genes: murQ (ICJ84_11060, A0A8J6UHS2)
  N-acetyl-D-muramate 6-phosphate + H2O = N-acetyl-D-glucosamine 6-phosphate + (R)-lactate [RHEA:26410]
